MapMan bin: Protein biosynthesis > translation initiation > Pre-Initiation Complex (PIC) module > eIF2 Met-tRNA binding factor activity > eIF2-GDP recycling complex (eIF2B) > component eIF2B-epsilon
Species: Triticum turgidum
Database: MapMan bin assignment (PLAZA 5.0)
Identifier: 17.4.1.2.3.5
Parent bin: Protein biosynthesis > translation initiation > Pre-Initiation Complex (PIC) module > eIF2 Met-tRNA binding factor activity > eIF2-GDP recycling complex (eIF2B)

Genes assigned to this bin (4):
TRITD5Av1G038700, TRITD5Bv1G036310, TRITD6Av1G217790, TRITD6Bv1G216540
